A KEGG organism pathway
Organism: Cytophaga hutchinsonii (Prokaryotes > Bacteria > Bacteroidota > Cytophaga)
Genes are placed on KEGG's reference pathway by orthology. The organism may not use every step.

Reactions:
- 1-Acyl-sn-glycerol 3-phosphate => Phosphatidate. Phosphatidate + CoA <=> 1-Acyl-sn-glycerol 3-phosphate + Acyl-CoA (R02241, EC 2.3.1.51). Catalysed by 1-acyl-sn-glycerol-3-phosphate acyltransferase: plsC (CHU_2690), plsC (CHU_2828).
- Acyl phosphate + sn-Glycerol 3-phosphate => 1-Acyl-sn-glycerol 3-phosphate. Acyl phosphate + sn-Glycerol 3-phosphate <=> 1-Acyl-sn-glycerol 3-phosphate + Orthophosphate (R12241, EC 2.3.1.275). Catalysed by acyl phosphate:glycerol-3-phosphate acyltransferase: CHU_3274.
- Glycerol <=> D-Glyceraldehyde. Glycerol + NADP+ <=> D-Glyceraldehyde + NADPH + H+ (R01041, EC 1.1.1.2). Catalysed by alcohol dehydrogenase (NADP+): yahK (CHU_2158).
- Acyl-[acyl-carrier protein] => Acyl phosphate. Acyl-[acyl-carrier protein] + Orthophosphate <=> Acyl phosphate + Acyl-carrier protein (R12240, EC 2.3.1.274). Catalysed by phosphate acyltransferase: plsX (CHU_1625).

The pathway described above: Glycerolipid metabolism - Cytophaga hutchinsonii
KEGG pathway chu00561
Class: Metabolism > Lipid metabolism
